# Coenzyme metabolism > iron-sulfur cluster assembly machineries > mitochondrial ISC system > export machinery > ATM-type transport component

Organism: Galdieria sulphuraria
Source: MapMan bin assignment (Mercator4 X4, Ensembl Plants 39)

Genes assigned to this bin (3):
- Gasu_18250 (ABC transporter, subfamily B, ATP-binding & transmembrane domain)
- Gasu_29880 (ABC transporter, subfamily B, ATP-binding & transmembrane domain)
- Gasu_45420 (ABC transporter, subfamily B, ATP-binding & transmembrane domain)

Identifier: 7.11.2.3.1
Parent bin: Coenzyme metabolism > iron-sulfur cluster assembly machineries > mitochondrial ISC system > export machinery
